# Toll-like receptor signaling pathway - Ictalurus punctatus (channel catfish)
KEGG pathway ipu04620
Organism: Ictalurus punctatus (channel catfish) (Eukaryotes > Animals > Fishes > Siluriformes)
Projected from a reference pathway through KEGG orthologs, so not all of it need apply to this organism.
Class: Organismal Systems > Immune system

Interactions and regulation (reference wiring, genes placed by orthology)
* Key: -> activation, -| inhibition, => induced expression, =| repressed expression, --- binding, -+- dissociation, ..> indirect effect, -/- lost interaction, ... state change.
* tlr1 --- tlr2/tlr18
* tlr2/tlr18 -> rac1b/rac1a; the complex of myd88 + tollip
* rac1b/rac1a -> pik3ca group (pik3ca, pik3cd, pik3cb, pik3r1, pik3r3b, zgc:158659)
* pik3ca group -> akt3b group (akt3b, akt3a, akt2, akt1) (indirect effect)
* akt3b group -> nfkb1/rela (indirect effect)
* nfkb1/rela => tnfa; 100304696 [IL1B]/100304697 [IL1B]; il6; zmp:0000001127 group (zmp:0000001127, il12a, il12b2, il12bb); cxcl8a/cxcl19/cxcl8b.3; 108261723 [CCL3] group (108261723 [CCL3], 108267131 [CCL3], 108268114 [CCL3], 108268115 [CCL3], 108268303 [CCL3], 108268304 [CCL3])
* 108279945 [TLR6] --- tlr2/tlr18
* myd88 -> fadd; the complex of irak1 + irak4
* fadd -> casp10 group (casp10, casp8, 100304635 [CASP8], 108273129 [CASP8], 108278050 [CASP8])
* the complex of irak1 + irak4 -> traf6
* traf6 -> map3k7; irf5
* map3k7 -> ikbkb; map2k6; map2k4a/map2k4b/map2k7 (phosphorylation)
* ikbkb phosphorylates nfkbiaa/nfkbiab
* nfkbiaa/nfkbiab -| nfkb1/rela
* map2k4a/map2k4b/map2k7 phosphorylates mapk8a group (mapk8a, mapk8b, mapk10, mapk9)
* mapk8a group phosphorylates fosab group (fosab, fosaa, fosl1b, jun, june, si:ch211-153j24.3, 108267848 [JUN])
* fosab group => tnfa; 100304696 [IL1B]/100304697 [IL1B]; il6; zmp:0000001127 group; cxcl8a/cxcl19/cxcl8b.3; 108261723 [CCL3] group
* map2k6 phosphorylates mapk14b group (mapk14b, mapk13, mapk14a, mapk11, mapk12b, mapk12a, zgc:171775)
* mapk14b group -> fosab group
* irf5 => tnfa; 100304696 [IL1B]/100304697 [IL1B]; il6; zmp:0000001127 group; cxcl8a/cxcl19/cxcl8b.3; 108261723 [CCL3] group; 108256863 [IFNA]
* myd88 -> traf6
* tab1 --- tab2; map3k7
* the complex of ikbkb + chuk + ikbkg -> nfkb1
* 108263518 [TLR4] -> myd88
* ripk1l -| traf6
* map3k8 -| nfkb1
* map3k8 phosphorylates map2k1/map2k2b/map2k2a
* map2k1/map2k2b/map2k2a phosphorylates mapk1/mapk3
* mapk1/mapk3 -> fosab group
* tlr9 -> myd88
* myd88 -> irak1
* tlr3 -> ticam1
* ticam1 -> traf3; the complex of traf6 + ripk1l
* the complex of traf6 + ripk1l -> map3k7
* traf3 -> the complex of tbk1 + ikbke
* the complex of tbk1 + ikbke -> irf7; irf3 (phosphorylation)
* irf7 => 108256863 [IFNA]
* irf3 => cd40; 108277757 [CD80]; 108261914 [CXCL10]
* tlr7/108272333 [TLR8] --- myd88
* irak4 --- traf6
* irak4 -> irak1 (phosphorylation)
* irak1 -> irf7 (phosphorylation)
* traf6 -> irf7 (phosphorylation)
* chuk phosphorylates irf7
* 108256863 [IFNA] -> crfb2
* crfb2 -> jak1/108267483 [JAK1]; tyk2
* tyk2 -> the complex of irf9 + stat2 + stat1a/stat1b
* the complex of irf9 + stat2 + stat1a/stat1b => 108261914 [CXCL10]
* jak1/108267483 [JAK1] -> the complex of irf9 + stat2 + stat1a/stat1b

Genes
* pik3ca (108271155): phosphatidylinositol 4,5-bisphosphate 3-kinase catalytic subunit alpha isoform [K00922; EC 2.7.1.153]
* zgc:158659 (108275608): phosphatidylinositol 4,5-bisphosphate 3-kinase catalytic subunit alpha isoform isoform X1 [K00922; EC 2.7.1.153]
* pik3cd (108276156): phosphatidylinositol 4,5-bisphosphate 3-kinase catalytic subunit delta isoform [K00922; EC 2.7.1.153]
* pik3cb (108280664): phosphatidylinositol 4,5-bisphosphate 3-kinase catalytic subunit beta isoform [K00922; EC 2.7.1.153]
* ctsk (100528180): cathepsin K precursor [K01371; EC 3.4.22.38]
* ctss1 (108274827): cathepsin S, ortholog 1 precursor [K01371; EC 3.4.22.38]
* fadd (100305064): protein FADD [K02373]
* nfkb1 (108277163): nuclear factor NF-kappa-B p105 subunit isoform X1 [K02580]
* pik3r1 (108260231): phosphatidylinositol 3-kinase regulatory subunit alpha isoform X1 [K02649]
* pik3r3b (108272037): phosphoinositide-3-kinase, regulatory subunit 3b (gamma) isoform X1 [K02649]
* ripk1l (108267903): receptor-interacting serine/threonine-protein kinase 1 isoform X1 [K02861; EC 2.7.11.1]
* tnfa (100304592): tumor necrosis factor a (TNF superfamily, member 2) [K03156]
* cd40 (108276426): tumor necrosis factor receptor superfamily member 5 [K03160]
* traf3 (108270346): TNF receptor-associated factor 3 [K03174]
* traf6 (108259200): TNF receptor-associated factor 6 [K03175; EC 2.3.2.27]
* map2k1 (124627985): dual specificity mitogen-activated protein kinase kinase 1 [K04368; EC 2.7.12.2]
* map2k2b (100528123): dual specificity mitogen-activated protein kinase kinase 2b [K04369; EC 2.7.12.2]
* map2k2a (108271291): dual specificity mitogen-activated protein kinase kinase 2a [K04369; EC 2.7.12.2]
* mapk1 (108255782): mitogen-activated protein kinase 1 [K04371; EC 2.7.11.24]
* mapk3 (108256206): mitogen-activated protein kinase 3 [K04371; EC 2.7.11.24]
* si:ch211-153j24.3 (108255380): protein c-Fos isoform X1 [K04379]
* fosab (108260991): v-fos FBJ murine osteosarcoma viral oncogene homolog Ab [K04379]
* fosaa (108269548): protein c-Fos [K04379]
* fosl1b (108278451): protein c-Fos [K04379]
* rac1b (108257150): ras-related C3 botulinum toxin substrate 1b isoform X1 [K04392]
* rac1a (108273830): ras-related C3 botulinum toxin substrate 1 [K04392]
* 100304635: caspase 8 [K04398; EC 3.4.22.61]
* casp10 (108266930): caspase-8 isoform X1 [K04398; EC 3.4.22.61]
* casp8 (108273098): caspase-8 isoform X1 [K04398; EC 3.4.22.61]
* 108273129: caspase-8 [K04398; EC 3.4.22.61]
* 108278050: caspase-8 [K04398; EC 3.4.22.61]
* tab1 (108273215): TAK1-binding protein 1 [K04403]
* tab2 (108275278): TAK1-binding protein 2 [K04404]
* map3k8 (108274187): mitogen-activated protein kinase kinase kinase 8 [K04415; EC 2.7.11.25]
* map3k7 (108256841): mitogen-activated protein kinase kinase kinase 7 isoform X1 [K04427; EC 2.7.11.25]
* map2k4a (108272999): dual specificity mitogen-activated protein kinase kinase 4 isoform X1 [K04430; EC 2.7.12.2]
* map2k4b (108274195): dual specificity mitogen-activated protein kinase kinase 4b isoform X1 [K04430; EC 2.7.12.2]
* map2k7 (108258614): dual specificity mitogen-activated protein kinase kinase 7 isoform X1 [K04431; EC 2.7.12.2]
* map2k6 (108274084): dual specificity mitogen-activated protein kinase kinase 6 isoform X1 [K04433; EC 2.7.12.2]
* mapk8a (108263675): mitogen-activated protein kinase 8 isoform X1 [K04440; EC 2.7.11.24]
* mapk8b (108274025): mitogen-activated protein kinase 8 isoform X2 [K04440; EC 2.7.11.24]
* mapk10 (108278438): mitogen-activated protein kinase 10 isoform X6 [K04440; EC 2.7.11.24]
* mapk9 (108278622): mitogen-activated protein kinase 9 isoform X1 [K04440; EC 2.7.11.24]
* mapk14b (108254806): mitogen-activated protein kinase 14B isoform X1 [K04441; EC 2.7.11.24]
* mapk13 (108265696): mitogen-activated protein kinase 13 [K04441; EC 2.7.11.24]
* mapk14a (108265726): mitogen-activated protein kinase 14A isoform X1 [K04441; EC 2.7.11.24]
* zgc:171775 (108276094): STKc_p38 domain-containing protein [K04441; EC 2.7.11.24]
* mapk11 (108279456): mitogen-activated protein kinase 11 [K04441; EC 2.7.11.24]
* mapk12b (108279513): mitogen-activated protein kinase 12b [K04441; EC 2.7.11.24]
* mapk12a (124627952): mitogen-activated protein kinase 12 [K04441; EC 2.7.11.24]
* jun (108258130): transcription factor AP-1 [K04448]
* june (108260086): junE proto-oncogene, AP-1 transcription factor subunit [K04448]
* 108267848: transcription factor Jun isoform X1 [K04448]
* akt3b (108259077): RAC-gamma serine/threonine-protein kinase isoform X2 [K04456; EC 2.7.11.1]
* akt3a (108263416): RAC-gamma serine/threonine-protein kinase isoform X2 [K04456; EC 2.7.11.1]
* akt2 (108264340): RAC-beta serine/threonine-protein kinase [K04456; EC 2.7.11.1]
* akt1 (108269621): RAC-alpha serine/threonine-protein kinase isoform X1 [K04456; EC 2.7.11.1]
* chuk (108263650): inhibitor of nuclear factor kappa-B kinase subunit alpha [K04467; EC 2.7.11.10]
* 100304696: interleukin 1, beta [K04519]
* 100304697: interleukin-1 beta [K04519]
* irf9 (108273876): interferon regulatory factor 9 [K04693]
* myd88 (100305041): myeloid differentiation primary response protein MyD88 [K04729]
* irak1 (108265822): interleukin-1 receptor-associated kinase 1 isoform X1 [K04730; EC 2.7.11.1]
* irak4 (100528915): interleukin-1 receptor-associated kinase 4 [K04733; EC 2.7.11.1]
* nfkbiaa (108258222): nuclear factor of kappa light polypeptide gene enhancer in B-cells inhibitor, alpha a [K04734]
* nfkbiab (108269796): nuclear factor of kappa light polypeptide gene enhancer in B-cells inhibitor, alpha b [K04734]
* rela (108260779): transcription factor p65 [K04735]
* crfb2 (108266953): interferon receptor 2 [K05131]
* tlr1 (108258270): toll-like receptor 1 [K05398]
* bpifcl (108265236): bactericidal permeability-increasing protein isoform X1 [K05399]
* tlr3 (100303712): toll-like receptor 3 precursor [K05401]
* tollip (108271192): toll-interacting protein isoform X1 [K05402]
* tlr7 (108266215): toll-like receptor 7 [K05404]
* il6 (108257494): interleukin 6 [K05405]
* zmp:0000001127 (108267859): interleukin-12 subunit alpha [K05406]
* il12a (108280274): interleukin-12 subunit alpha [K05406]
* 108261723: C-C motif chemokine 3-like 1 [K05408]
* 108267131: C-C motif chemokine 3 [K05408]
* 108268114: C-C motif chemokine 3 isoform X1 [K05408]
* 108268115: C-C motif chemokine 3 [K05408]
* 108268303: C-C motif chemokine 3-like isoform X2 [K05408]
* 108268304: C-C motif chemokine 3-like 1 [K05408]
* tbk1 (108279669): serine/threonine-protein kinase TBK1 [K05410; EC 2.7.11.10]
* irf3 (108273898): interferon regulatory factor 3 [K05411]
* 108277757: T-lymphocyte activation antigen CD80 isoform X1 [K05412]
* 108256863: interferon a3-like [K05414]
* il12b2 (108264170): interleukin-12 subunit beta [K05425]
* il12bb (108278485): interleukin-12 subunit beta [K05425]
* ticam1 (100304977): toll-like receptor adapter molecule 1 [K05842]
* ikbkb (108265675): inhibitor of nuclear factor kappa-B kinase subunit beta isoform X1 [K07209; EC 2.7.11.10]
* ikbkg (108275953): NF-kappa-B essential modulator [K07210]
* ikbke (108255225): inhibitor of nuclear factor kappa-B kinase subunit epsilon [K07211; EC 2.7.11.10]
* irf5 (108279540): interferon regulatory factor 5 [K09446]
* irf7 (108275163): interferon regulatory factor 7 [K09447]
* cxcl8a (108260679): C-X-C motif chemokine 2 [K10030]
* cxcl19 (108267987): C-X-C motif chemokine 19 [K10030]
* cxcl8b.3 (108267988): interleukin-8b.3 [K10030]
* tlr2 (108258959): toll-like receptor 2 [K10159]
* tlr18 (108272691): toll-like receptor 18 [K10159]
* 108263518: toll-like receptor 4 [K10160]
* tlr9 (108265704): toll-like receptor 9 [K10161]
* 108279945: toll-like receptor 1 [K10169]
* 108272333: toll-like receptor 8 [K10170]
* 108267483: tyrosine-protein kinase JAK1 [K11217; EC 2.7.10.2]
* jak1 (108271771): tyrosine-protein kinase JAK1 [K11217; EC 2.7.10.2]
* tyk2 (108257437): non-receptor tyrosine-protein kinase TYK2 [K11219; EC 2.7.10.2]
* stat1a (108259490): signal transducer and activator of transcription 1 [K11220]
* stat1b (108266311): signal transducer and activator of transcription 1 [K11220]
* stat2 (108272207): signal transducer and activator of transcription 2 [K11221]
* 108261914: C-X-C motif chemokine 11-6 [K12671]
